# Pag.A02G000414.1.v3.1
Organism: Populus alba x Populus glandulosa

Ligands in cell-cell communication lists:
- Pag.A02G001893.2.v3.1: listed by PlantPhoneDB; from orthologs
- Pag.A02G001893.4.v3.1: listed by PlantPhoneDB; from orthologs
- Pag.A14G001550.1.v3.1: listed by PlantPhoneDB; from orthologs
- Pag.B14G001459.1.v3.1: listed by PlantPhoneDB; from orthologs